MapMan bin: RNA processing > pre-mRNA splicing > spliceosome-associated non-snRNP MOS4-associated complex (MAC) > associated components > component SYF1/MAC9
Species: Chara braunii
Database: MapMan bin assignment (PLAZA 5.0)
Identifier: 16.2.5.2.5
Parent bin: RNA processing > pre-mRNA splicing > spliceosome-associated non-snRNP MOS4-associated complex (MAC) > associated components

Genes assigned to this bin (1):
- CBR_g3193
